Pyridoxal 5'-phosphate biosynthesis in Herbiconiux ginsengi

Class: Cofactor biosynthesis. Proteins placed by automatic annotation (unreviewed entries).

Member: pyridoxal 5'-phosphate synthase (glutamine hydrolyzing) (EC 4.3.3.6). Genes: pdxS (SAMN05216554_2043, A0A1H3PR53)
  aldehydo-D-ribose 5-phosphate + D-glyceraldehyde 3-phosphate + L-glutamine = pyridoxal 5'-phosphate + L-glutamate + phosphate + 3 H2O + H(+) [RHEA:31507]
Member: pyridoxal 5'-phosphate synthase (glutamine hydrolyzing) (EC 4.3.3.6); glutaminase (EC 3.5.1.2). Genes: pdxT (SAMN05216554_2044, A0A1H3PSS1)
  aldehydo-D-ribose 5-phosphate + D-glyceraldehyde 3-phosphate + L-glutamine = pyridoxal 5'-phosphate + L-glutamate + phosphate + 3 H2O + H(+) [RHEA:31507]
  L-glutamine + H2O = L-glutamate + NH4(+) [RHEA:15889]
